Glutathione metabolism - Clostridium chauvoei
KEGG pathway cchv00480
Organism: Clostridium chauvoei (Prokaryotes > Bacteria > Clostridia > Clostridium)
Genes are placed on KEGG's reference pathway by orthology. The organism may not use every step.
Class: Metabolism > Metabolism of other amino acids

## Reactions
L-Glutamate => gamma-L-Glutamyl-L-cysteine. ATP + L-Glutamate + L-Cysteine <=> ADP + Orthophosphate + gamma-L-Glutamyl-L-cysteine (R00894, EC 6.3.2.2). Catalysed by glutamate---cysteine ligase: BTM20_06190.
Cys-Gly => Glycine + L-Cysteine. Cys-Gly + H2O <=> L-Cysteine + Glycine (R00899, EC 3.4.11.1, 3.4.13.-). Catalysed by leucyl aminopeptidase: BTM20_00625; dipeptidase D: BTM20_11770.
R-S-Cysteinylglycine => S-Substituted L-cysteine + Glycine. R-S-Cysteinylglycine + H2O <=> S-Substituted L-cysteine + Glycine (R04951, EC 3.4.11.1, 3.4.13.-). Catalysed by leucyl aminopeptidase: BTM20_00625; dipeptidase D: BTM20_11770.
L-Ornithine => Putrescine. L-Ornithine <=> Putrescine + CO2 (R00670, EC 4.1.1.17). Catalysed by ornithine decarboxylase: BTM20_10980.
Putrescine => Spermidine. S-Adenosylmethioninamine + Putrescine <=> 5'-Methylthioadenosine + Spermidine (R01920, EC 2.5.1.16). Catalysed by spermidine synthase: BTM20_02320.
Cadaverine => Aminopropylcadaverine. S-Adenosylmethioninamine + Cadaverine <=> 5'-Methylthioadenosine + Aminopropylcadaverine (R08359, EC 2.5.1.16). Catalysed by spermidine synthase: BTM20_02320.
